MapMan bin: Protein homeostasis > ubiquitin-proteasome system > ubiquitin-fold protein deconjugation > ubiquitin deconjugation
Species: Zostera marina
Database: MapMan bin assignment (PLAZA 5.0)
Identifier: 19.2.3.1
Parent bin: Protein homeostasis > ubiquitin-proteasome system > ubiquitin-fold protein deconjugation
Child terms with annotated genes: Protein homeostasis > ubiquitin-proteasome system > ubiquitin-fold protein deconjugation > ubiquitin deconjugation > UBP deubiquitinase activities (24); Protein homeostasis > ubiquitin-proteasome system > ubiquitin-fold protein deconjugation > ubiquitin deconjugation > OTU deubiquitinase activities (12); Protein homeostasis > ubiquitin-proteasome system > ubiquitin-fold protein deconjugation > ubiquitin deconjugation > UCH deubiquitinase activities (3)

Protein homeostasis > ubiquitin-proteasome system > ubiquitin-fold protein deconjugation > ubiquitin deconjugation > UBP deubiquitinase activities (24):
- Zosma01g07240
- Zosma01g07400
- Zosma01g10150
- Zosma01g32530
- Zosma01g42210
- Zosma02g00170
- Zosma02g00200
- Zosma03g09470
- Zosma03g13400
- Zosma03g27640
- Zosma03g34080
- Zosma03g34580
- Zosma04g00580
- Zosma04g01490
- Zosma04g01530
- Zosma04g06340
- Zosma05g15530
- Zosma05g17830
- Zosma05g27010
- Zosma06g04420
- Zosma06g11350
- Zosma06g25230
- Zosma06g30480
- Zosma06g30490

Protein homeostasis > ubiquitin-proteasome system > ubiquitin-fold protein deconjugation > ubiquitin deconjugation > OTU deubiquitinase activities (12):
Zosma01g18400, Zosma01g21150, Zosma01g24590, Zosma01g39650, Zosma02g14850, Zosma03g22740, Zosma03g26560, Zosma04g18900, Zosma04g23550, Zosma05g07910, Zosma05g27670, Zosma06g27960

Protein homeostasis > ubiquitin-proteasome system > ubiquitin-fold protein deconjugation > ubiquitin deconjugation > UCH deubiquitinase activities (3):
Zosma02g15270, Zosma05g31750, Zosma06g29470
